L-lysine biosynthesis via DAP pathway in Citreimonas salinaria

Class: Amino-acid biosynthesis. Proteins placed by automatic annotation (unreviewed entries).

Sub-pathway: (S)-tetrahydrodipicolinate from L-aspartate
Step 1 of 4: aspartate kinase (EC 2.7.2.4). Genes: SAMN05444340_11775 (A0A1H3MLG0)
  L-aspartate + ATP = 4-phospho-L-aspartate + ADP [RHEA:23776]
Step 2 of 4: aspartate-semialdehyde dehydrogenase (EC 1.2.1.11). Genes: asd (SAMN05444340_101478, A0A1H3FL31)
  L-aspartate 4-semialdehyde + phosphate + NADP(+) = 4-phospho-L-aspartate + NADPH + H(+) [RHEA:24284]
Step 3 of 4: 4-hydroxy-tetrahydrodipicolinate synthase (EC 4.3.3.7). Genes: dapA (SAMN05444340_104257, A0A1H3HZ43)
  L-aspartate 4-semialdehyde + pyruvate = (2S,4S)-4-hydroxy-2,3,4,5-tetrahydrodipicolinate + H2O + H(+) [RHEA:34171]
Step 4 of 4: 4-hydroxy-tetrahydrodipicolinate reductase (EC 1.17.1.8). Genes: dapB (SAMN05444340_104246, A0A1H3HYM3)
  (S)-2,3,4,5-tetrahydrodipicolinate + NADP(+) + H2O = (2S,4S)-4-hydroxy-2,3,4,5-tetrahydrodipicolinate + NADPH + H(+) [RHEA:35331]
  (S)-2,3,4,5-tetrahydrodipicolinate + NAD(+) + H2O = (2S,4S)-4-hydroxy-2,3,4,5-tetrahydrodipicolinate + NADH + H(+) [RHEA:35323]

Sub-pathway: LL-2,6-diaminopimelate from (S)-tetrahydrodipicolinate (succinylase route)
Step 1 of 3: 2,3,4,5-tetrahydropyridine-2,6-dicarboxylate N-succinyltransferase (EC 2.3.1.117). Genes: dapD (SAMN05444340_101481, A0A1H3FL80)
  (S)-2,3,4,5-tetrahydrodipicolinate + succinyl-CoA + H2O = (S)-2-succinylamino-6-oxoheptanedioate + CoA [RHEA:17325]
Step 3 of 3: succinyl-diaminopimelate desuccinylase (EC 3.5.1.18). Genes: dapE (SAMN05444340_101484, A0A1H3FK58)
  N-succinyl-(2S,6S)-2,6-diaminopimelate + H2O = (2S,6S)-2,6-diaminopimelate + succinate [RHEA:22608]

Sub-pathway: DL-2,6-diaminopimelate from LL-2,6-diaminopimelate
Step 1 of 1: diaminopimelate epimerase (EC 5.1.1.7). Genes: dapF (SAMN05444340_11443, A0A1H3LSM1)
  (2S,6S)-2,6-diaminopimelate = meso-2,6-diaminopimelate [RHEA:15393]

Sub-pathway: L-lysine from DL-2,6-diaminopimelate
Step 1 of 1: diaminopimelate decarboxylase (EC 4.1.1.20). Genes: lysA (SAMN05444340_101223, A0A1H3F6F7)
  meso-2,6-diaminopimelate + H(+) = L-lysine + CO2 [RHEA:15101]
